Organism: Calamus simplicifolius
Source: MapMan bin assignment (PLAZA 5.0)

Genes assigned to this bin (2):
- CALSI_Maker00007572
- CALSI_Maker00039549

MapMan bin: RNA processing > RNA surveillance > exosome complex > associated co-factor activities > Nuclear Exosome Targeting (NEXT) activation complex > RNA helicase component MTR4/HEN2
Identifier: 16.4.1.2.3.1
Parent bin: RNA processing > RNA surveillance > exosome complex > associated co-factor activities > Nuclear Exosome Targeting (NEXT) activation complex
